Organism: Triticum dicoccoides
Source: MapMan bin assignment (PLAZA 5.0)

Genes assigned to this bin (2):
- LOC119337059 (condensin complex subunit 3-like)
- LOC119329246 (condensin complex subunit 3-like)

MapMan bin: Cell cycle organisation > mitosis and meiosis > chromatin condensation > condensin I complex > component CAP-G
Identifier: 13.3.1.2.2
Parent bin: Cell cycle organisation > mitosis and meiosis > chromatin condensation > condensin I complex
